Organism: Halomonas binhaiensis. Proteins placed by automatic annotation (unreviewed entries).

Member: D-alanine--D-alanine ligase (EC 6.3.2.4). Genes: ddl (E4T21_07210, A0A5C1NG07)
  2 D-alanine + ATP = D-alanyl-D-alanine + ADP + phosphate + H(+) [RHEA:11224]
Member: UDP-N-acetylmuramate dehydrogenase (EC 1.3.1.98). Genes: murB (E4T21_07315, A0A5C1NDK7)
  UDP-N-acetyl-alpha-D-muramate + NADP(+) = UDP-N-acetyl-3-O-(1-carboxyvinyl)-alpha-D-glucosamine + NADPH + H(+) [RHEA:12248]
Member: glutamate racemase (EC 5.1.1.3). Genes: murI (E4T21_05890, A0A5C1NFX3)
  L-glutamate = D-glutamate [RHEA:12813]
Member: UDP-N-acetylmuramoyl-L-alanine--D-glutamate ligase (EC 6.3.2.9). Genes: murD (E4T21_07190, A0A5C1NGK2)
  UDP-N-acetyl-alpha-D-muramoyl-L-alanine + D-glutamate + ATP = UDP-N-acetyl-alpha-D-muramoyl-L-alanyl-D-glutamate + ADP + phosphate + H(+) [RHEA:16429]
Member: UDP-N-acetylmuramate--L-alanine ligase (EC 6.3.2.8). Genes: murC (E4T21_07205, A0A5C1NGH8)
  UDP-N-acetyl-alpha-D-muramate + L-alanine + ATP = UDP-N-acetyl-alpha-D-muramoyl-L-alanine + ADP + phosphate + H(+) [RHEA:23372]
Member: UDP-N-acetylmuramoyl-L-alanyl-D-glutamate--2,6-diaminopimelate ligase (EC 6.3.2.13). Genes: murE (E4T21_07175, A0A5C1NCE3)
  UDP-N-acetyl-alpha-D-muramoyl-L-alanyl-D-glutamate + meso-2,6-diaminopimelate + ATP = UDP-N-acetyl-alpha-D-muramoyl-L-alanyl-gamma-D-glutamyl-meso-2,6-diaminopimelate + ADP + phosphate + H(+) [RHEA:23676]
Member: peptidoglycan glycosyltransferase (EC 2.4.99.28). Genes: mtgA (E4T21_03855, A0A5C1NC53), E4T21_03185 (A0A5C1NCH3), ftsW (E4T21_07195, A0A5C1NDI8), rodA (E4T21_08005, A0A5C1NFU4)
  [GlcNAc-(1->4)-Mur2Ac(oyl-L-Ala-gamma-D-Glu-L-Lys-D-Ala-D-Ala)](n)-di-trans,octa-cis-undecaprenyl diphosphate + beta-D-GlcNAc-(1->4)-Mur2Ac(oyl-L-Ala-gamma-D-Glu-L-Lys-D-Ala-D-Ala)-di-trans,octa-cis-undecaprenyl diphosphate = [GlcNAc-(1->4)-Mur2Ac(oyl-L-Ala-gamma-D-Glu-L-Lys-D-Ala-D-Ala)](n+1)-di-trans,octa-cis-undecaprenyl diphosphate + di-trans,octa-cis-undecaprenyl diphosphate + H(+) [RHEA:23708]
Member: UDP-N-acetylmuramoyl-tripeptide--D-alanyl-D-alanine ligase (EC 6.3.2.10). Genes: murF (E4T21_07180, A0A5C1NFE5)
  D-alanyl-D-alanine + UDP-N-acetyl-alpha-D-muramoyl-L-alanyl-gamma-D-glutamyl-meso-2,6-diaminopimelate + ATP = UDP-N-acetyl-alpha-D-muramoyl-L-alanyl-gamma-D-glutamyl-meso-2,6-diaminopimeloyl-D-alanyl-D-alanine + ADP + phosphate + H(+) [RHEA:28374]
Member: phospho-N-acetylmuramoyl-pentapeptide-transferase (EC 2.7.8.13). Genes: mraY (E4T21_07185, A0A5C1NDQ0)
  UDP-N-acetyl-alpha-D-muramoyl-L-alanyl-gamma-D-glutamyl-meso-2,6-diaminopimeloyl-D-alanyl-D-alanine + di-trans,octa-cis-undecaprenyl phosphate = di-trans,octa-cis-undecaprenyl diphospho-N-acetyl-alpha-D-muramoyl-L-alanyl-D-glutamyl-meso-2,6-diaminopimeloyl-D-alanyl-D-alanine + UMP [RHEA:28386]
Member: undecaprenyldiphospho-muramoylpentapeptide beta-N-acetylglucosaminyltransferase (EC 2.4.1.227). Genes: murG (E4T21_07200, A0A5C1NMP3)
  di-trans,octa-cis-undecaprenyl diphospho-N-acetyl-alpha-D-muramoyl-L-alanyl-D-glutamyl-meso-2,6-diaminopimeloyl-D-alanyl-D-alanine + UDP-N-acetyl-alpha-D-glucosamine = di-trans,octa-cis-undecaprenyl diphospho-[N-acetyl-alpha-D-glucosaminyl-(1->4)]-N-acetyl-alpha-D-muramoyl-L-alanyl-D-glutamyl-meso-2,6-diaminopimeloyl-D-alanyl-D-alanine + UDP + H(+) [RHEA:31227]
Other members. Genes: murJ (E4T21_02505, A0A5C1NC59), mrdA (E4T21_08000, A0A5C1NCU1), E4T21_08065 (A0A5C1NCV0), ftsI (E4T21_07170, A0A5C1NEF2), E4T21_08055 (A0A5C1NF48), E4T21_11990 (A0A5C1NG17), E4T21_08020 (A0A5C1NL45), E4T21_09180 (A0A5C1NL61), E4T21_13780 (A0A5C1NNC9)

Pathway: peptidoglycan biosynthesis (cell wall biogenesis) in Halomonas binhaiensis.
